L-threonine degradation via oxydo-reductase pathway in Paraburkholderia fynbosensis

Class: Amino-acid degradation. Proteins placed by automatic annotation (unreviewed entries).

Sub-pathway: glycine from L-threonine
Step 1 of 2: L-threonine 3-dehydrogenase (EC 1.1.1.103). Genes: tdh_1 (LMG27177_04712, A0A6J5GJ94)
  L-threonine + NAD(+) = (2S)-2-amino-3-oxobutanoate + NADH + H(+) [RHEA:13161]
Step 2 of 2: glycine C-acetyltransferase (EC 2.3.1.29). Genes: kbl (LMG27177_04713, A0A6J5GFX0)
  glycine + acetyl-CoA = (2S)-2-amino-3-oxobutanoate + CoA [RHEA:20736]
